Pathway: Selenocompound metabolism - Neopusillimonas aestuarii
KEGG pathway pud00450
Organism: Neopusillimonas aestuarii (Prokaryotes > Bacteria > Betaproteobacteria > Neopusillimonas)
The steps and any description are KEGG's general ones. This genome's genes are matched to them by orthology.
Only part of this genome's gene assignments is listed here.
Class: Metabolism > Metabolism of other amino acids

## Reactions
Hydrogen selenide => Selenophosphoric acid. ATP + Hydrogen selenide + H2O <=> AMP + Selenophosphoric acid + Orthophosphate (R03595, EC 2.7.9.3). Catalysed by selenide, water dikinase: selD (G9Q38_09400).
Selenate => Adenylyl selenate. ATP + Selenate <=> Diphosphate + Adenylyl selenate (R04929, EC 2.7.7.4). Catalysed by bifunctional enzyme CysN/CysC: cysN (G9Q38_02395); sulfate adenylyltransferase subunit 2: cysD (G9Q38_02400).
L-Selenocystathionine => Selenohomocysteine. L-Selenocystathionine + H2O <=> Selenohomocysteine + Ammonia + Pyruvate (R04941, EC 4.4.1.13). Catalysed by cysteine-S-conjugate beta-lyase: G9Q38_02825, metC (G9Q38_02940).
Selenohomocysteine => L-Selenomethionine. Selenohomocysteine + 5-Methyltetrahydropteroyltri-L-glutamate <=> L-Selenomethionine + Tetrahydropteroyltri-L-glutamate (R09365, EC 2.1.1.13, 2.1.1.14). Catalysed by 5-methyltetrahydrofolate--homocysteine methyltransferase: metH (G9Q38_05650); 5-methyltetrahydropteroyltriglutamate--homocysteine methyltransferase: G9Q38_00900, metE (G9Q38_12040).
L-Selenomethionine => Selenomethionyl-tRNA(Met). ATP + L-Selenomethionine + tRNA(Met) <=> AMP + Diphosphate + Selenomethionyl-tRNA(Met) (R04773, EC 6.1.1.10). Catalysed by methionyl-tRNA synthetase: metG (G9Q38_14605).
Selenite => Hydrogen selenide. Hydrogen selenide + 3 NADP+ + 3 H2O <=> Selenite + 3 NADPH + 5 H+ (R03596, EC 1.8.1.9). Catalysed by thioredoxin reductase (NADPH): trxB (G9Q38_07485).
Methylselenic acid => Methaneselenol. 2 NADPH + 2 H+ + Methylselenic acid <=> 2 NADP+ + 2 H2O + Methaneselenol (R09372, EC 1.8.1.9). Catalysed by thioredoxin reductase (NADPH): trxB.
